L-histidine degradation into L-glutamate in Mycolicibacterium psychrotolerans

Class: Amino-acid degradation. Proteins placed by automatic annotation (unreviewed entries).

Sub-pathway: N-formimidoyl-L-glutamate from L-histidine
Step 1 of 3: histidine ammonia-lyase (EC 4.3.1.3). Genes: hutH (MPSYJ_54260, A0A7I7MIK7)
  L-histidine = trans-urocanate + NH4(+) [RHEA:21232]
Step 2 of 3: urocanate hydratase (EC 4.2.1.49). Genes: hutU (MPSYJ_54280, A0A7I7MJK7)
  4-imidazolone-5-propanoate = trans-urocanate + H2O [RHEA:13101]
Step 3 of 3: imidazolonepropionase (EC 3.5.2.7). Genes: hutI (MPSYJ_54310, A0A7I7MJJ7)
  4-imidazolone-5-propanoate + H2O = N-formimidoyl-L-glutamate [RHEA:23660]
